Organism: Homo sapiens
Evidence: text mining, prediction, high-throughput screens or automatic expansion of pathway diagrams; not curated as such by hand

Text-mined or predicted regulation:
- ESRRA (Steroid hormone receptor ERR1) induces transcription of [this gene product] [GEREDB; PMID 20661474]
- FOXO3 (Forkhead box protein O3) induces transcription of [this gene product] [ExTRI; PMID 24339251]
- Transcription factors without a cited paper, each regulates transcription of [this gene product]: CEBPA, E2F1, HNF4A [PAZAR, DoRothEA confidence D]; EGR1 [ENCODE-proximal, PAZAR, DoRothEA confidence D]

Target: SIRT3
Identifier: Q9NTG7
Protein name: NAD-dependent protein deacetylase sirtuin-3, mitochondrial